Organism: Nocardia veterana. Proteins placed by automatic annotation (unreviewed entries).

Sub-pathway: (S)-tetrahydrodipicolinate from L-aspartate
Step 1 of 4: aspartate kinase (EC 2.7.2.4). Genes: HGA07_02300 (A0A7X6RFY6)
  L-aspartate + ATP = 4-phospho-L-aspartate + ADP [RHEA:23776]
Step 2 of 4: aspartate-semialdehyde dehydrogenase (EC 1.2.1.11). Genes: asd (HGA07_02295, A0A7X6RG26)
  L-aspartate 4-semialdehyde + phosphate + NADP(+) = 4-phospho-L-aspartate + NADPH + H(+) [RHEA:24284]
Step 3 of 4: 4-hydroxy-tetrahydrodipicolinate synthase (EC 4.3.3.7). Genes: dapA (HGA07_22355, A0A7X6M128), dapA (HGA07_22790, A0A7X6M195), dapA (HGA07_29755, A0A7X6M3P8)
  L-aspartate 4-semialdehyde + pyruvate = (2S,4S)-4-hydroxy-2,3,4,5-tetrahydrodipicolinate + H2O + H(+) [RHEA:34171]
Step 4 of 4: 4-hydroxy-tetrahydrodipicolinate reductase (EC 1.17.1.8). Genes: dapB (HGA07_22830, A0A7X6M1F9)
  (S)-2,3,4,5-tetrahydrodipicolinate + NADP(+) + H2O = (2S,4S)-4-hydroxy-2,3,4,5-tetrahydrodipicolinate + NADPH + H(+) [RHEA:35331]
  (S)-2,3,4,5-tetrahydrodipicolinate + NAD(+) + H2O = (2S,4S)-4-hydroxy-2,3,4,5-tetrahydrodipicolinate + NADH + H(+) [RHEA:35323]

Sub-pathway: LL-2,6-diaminopimelate from (S)-tetrahydrodipicolinate (succinylase route)
Step 1 of 3: 2,3,4,5-tetrahydropyridine-2,6-dicarboxylate N-succinyltransferase (EC 2.3.1.117). Genes: dapD (HGA07_09690, A0A7X6RHC9)
  (S)-2,3,4,5-tetrahydrodipicolinate + succinyl-CoA + H2O = (S)-2-succinylamino-6-oxoheptanedioate + CoA [RHEA:17325]

Sub-pathway: DL-2,6-diaminopimelate from LL-2,6-diaminopimelate
Step 1 of 1: diaminopimelate epimerase (EC 5.1.1.7). Genes: dapF (HGA07_22625, A0A7X6RK57)
  (2S,6S)-2,6-diaminopimelate = meso-2,6-diaminopimelate [RHEA:15393]

Sub-pathway: L-lysine from DL-2,6-diaminopimelate
Step 1 of 1: diaminopimelate decarboxylase (EC 4.1.1.20). Genes: lysA (HGA07_16145, A0A7X6RIZ5), lysA (HGA07_26450, A0A7X6RKW9)
  meso-2,6-diaminopimelate + H(+) = L-lysine + CO2 [RHEA:15101]

Pathway: L-lysine biosynthesis via DAP pathway (amino-acid biosynthesis) in Nocardia veterana.
